Selenocysteinyl-tRNA(Sec) biosynthesis in Lucilia cuprina

Class: Aminoacyl-tRNA biosynthesis. Proteins placed by automatic annotation (unreviewed entries).

Sub-pathway: selenocysteinyl-tRNA(Sec) from L-seryl-tRNA(Sec) (archaeal/eukaryal route)
Step 2 of 2: O-phospho-L-seryl-tRNA(Sec):L-selenocysteinyl-tRNA synthase (EC 2.9.1.2). Genes: FF38_04738 (A0A0L0CS35)
  O-phospho-L-seryl-tRNA(Sec) + selenophosphate + H2O = L-selenocysteinyl-tRNA(Sec) + 2 phosphate [RHEA:25041]
